TRNA-queuosine biosynthesis in Bordetella genomosp. 11

Class: tRNA modification. Proteins placed by automatic annotation (unreviewed entries).

Member: preQ1 synthase (EC 1.7.1.13). Genes: queF (CAL28_09740, A0A261UDV1)
  7-aminomethyl-7-carbaguanine + 2 NADP(+) = 7-cyano-7-carbaguanine + 2 NADPH + 3 H(+) [RHEA:13409]
Member: tRNA-guanosine(34) preQ1 transglycosylase (EC 2.4.2.29). Genes: tgt (CAL28_05115, A0A261UYW4)
  7-aminomethyl-7-carbaguanine + guanosine(34) in tRNA = 7-aminomethyl-7-carbaguanosine(34) in tRNA + guanine [RHEA:24104]
Member: S-adenosylmethionine:tRNA ribosyltransferase-isomerase (EC 2.4.99.17). Genes: queA (CAL28_05120, A0A261UZX7)
  7-aminomethyl-7-carbaguanosine(34) in tRNA + S-adenosyl-L-methionine = epoxyqueuosine(34) in tRNA + adenine + L-methionine + 2 H(+) [RHEA:32155]
Member: epoxyqueuosine reductase (EC 1.17.99.6). Genes: queH (CAL28_09915, A0A261UEF2)
  epoxyqueuosine(34) in tRNA + AH2 = queuosine(34) in tRNA + A + H2O [RHEA:32159]
